One subsystem of EMBL GEMs bacterium 2013Ark19i 2013Arg14, a genome-scale metabolic model of bacterium 2013Ark19i 2013Arg14: 4 reactions and 4 genes.
The model file names no subsystems; reactions are grouped by the subsystem or pathway that their identifiers have in BiGG, VMH, KEGG or MetaCyc, so a group may be only a fragment of its pathway.

1. Aspartate semialdehyde dehydrogenase  irreversible, EC 1.2.1.11
   4-Phospho-L-aspartate + H+ + Nicotinamide adenine dinucleotide phosphate - reduced → L-Aspartate 4-semialdehyde + Nicotinamide adenine dinucleotide phosphate + Phosphate  (cytosol)
   Genes: WP_092401038.1

2. L-aspartate oxidase, EC 1.4.3.2
   L-Aspartate + H2O + O2 → Hydrogen peroxide + Ammonium + Oxaloacetate  (cytosol)
   Genes: WP_092401473.1

3. Aspartate transaminase, EC 2.6.1.1
   2-Oxoglutarate + L-Aspartate ⇌ L-Glutamate + Oxaloacetate  (cytosol)
   Genes: WP_092460352.1

4. L-aspartase, EC 4.3.1.1
   L-Aspartate → Fumarate + Ammonium  (cytosol)
   Genes: WP_092411554.1

Subsystem: Alanine and Aspartate Metabolism